Acylcarnitine (2S)-2-amino-4-{[(1R)-1-[(carboxymethyl)carbamoyl]-2-[(hydroxymethyl)sulfanyl]ethyl]carbamoyl}butanoylcarnitine (SMP0123545, PW125001)

Organism: Homo sapiens
Category: Metabolite Pathway / Metabolic

Description:
(2S)-2-amino-4-{[(1R)-1-[(carboxymethyl)carbamoyl]-2-[(hydroxymethyl)sulfanyl]ethyl]carbamoyl}butanoylcarnitine is an acylcarnitine. The general role of acylcarnitines is to transport acyl-groups, organic acids and fatty acids, from the cytoplasm into the mitochondria so that they can be broken down to produce energy. As part of this process, (2S)-2-amino-4-{[(1R)-1-[(carboxymethyl)carbamoyl]-2-[(hydroxymethyl)sulfanyl]ethyl]carbamoyl}butanoic acid is first transported into the cell via the long-chain fatty acid transport protein 1 (FATP1). Once inside the cell it undergoes a reaction to form an acyl-CoA derivative called (2S)-2-amino-4-{[(1R)-1-[(carboxymethyl)carbamoyl]-2-[(hydroxymethyl)sulfanyl]ethyl]carbamoyl}butanoyl-CoA. This reaction is facilitated by the long-chain fatty-acid CoA ligase 1 protein, which adds a CoA moiety to appropriate acyl groups. Many acyl-CoA groups will then further react with other zwitterionic compounds such as carnitine (to form acylcarnitines) and amino acids (to form acyl amides). The carnitine needed to form acylcarnitines inside the cell is transported into the cell by the organic cation/carnitine transporter 2. In forming an acylcarnitine derivative, (2S)-2-amino-4-{[(1R)-1-[(carboxymethyl)carbamoyl]-2-[(hydroxymethyl)sulfanyl]ethyl]carbamoyl}butanoyl-CoA reacts with L-carnitine to form (2S)-2-amino-4-{[(1R)-1-[(carboxymethyl)carbamoyl]-2-[(hydroxymethyl)sulfanyl]ethyl]carbamoyl}butanoylcarnitine. This reaction is catalyzed by carnitine O-palmitoyltransferase. This enzyme resides in the mitochondrial outer membrane. While this reaction takes place, the (2S)-2-amino-4-{[(1R)-1-[(carboxymethyl)carbamoyl]-2-[(hydroxymethyl)sulfanyl]ethyl]carbamoyl}butanoylcarnitine is moved into the mitochondrial intermembrane space. Following the reaction, the newly synthesized acylcarnitine is transported into the mitochondrial matrix by a mitochondrial carnitine/acylcarnitine carrier protein found in the mitochondrial inner membrane. Once in the matrix, (2S)-2-amino-4-{[(1R)-1-[(carboxymethyl)carbamoyl]-2-[(hydroxymethyl)sulfanyl]ethyl]carbamoyl}butanoylcarnitine can react with the carnitine O-palmitoyltransferase 2 enzyme found in the mitochondrial inner membrane to once again form (2S)-2-amino-4-{[(1R)-1-[(carboxymethyl)carbamoyl]-2-[(hydroxymethyl)sulfanyl]ethyl]carbamoyl}butanoyl-CoA and L-carnitine. (2S)-2-amino-4-{[(1R)-1-[(carboxymethyl)carbamoyl]-2-[(hydroxymethyl)sulfanyl]ethyl]carbamoyl}butanoyl-CoA then enters into the mitochondrial beta-oxidation pathway to form aceytl-CoA. Acetyl-CoA can go on to enter the TCA cycle, or it can react with L-carnitine to form L-acetylcarnitine in a reaction catalyzed by Carnitine O-acetyltransferase. This reaction can occur in both directions, and L-acetylcarnitine and CoA can react to form acetyl-CoA and L-carnitine in certain circumstances. Finally, acetyl-CoA in the cytosol can be catalyzed by acetyl-CoA carboxylase 1 to form malonyl-CoA, which inhibits the action of carnitine O-palmitoyltransferase 1, thereby preventing (2S)-2-amino-4-{[(1R)-1-[(carboxymethyl)carbamoyl]-2-[(hydroxymethyl)sulfanyl]ethyl]carbamoyl}butanoylcarnitine from forming and thereby preventing it from being transported into the mitochondria.

Reactions among these elements:
1. Malonyl-CoA => Acetyl-CoA + Carbon dioxide; catalysed by Malonyl-CoA decarboxylase, mitochondrial (MLYCD)
2. Acetyl-CoA + L-Carnitine <=> L-Acetylcarnitine + Coenzyme A; catalysed by Carnitine O-acetyltransferase (CRAT)
3. L-Acetylcarnitine + L-Carnitine => Acetyl-CoA + Coenzyme A; catalysed by Carnitine O-acetyltransferase (CRAT)
4. Acetyl-CoA => Malonyl-CoA; catalysed by Acetyl-CoA carboxylase 1 (ACACA)

Proteins:
Carnitine O-palmitoyltransferase 1, liver isoform (CPT1A, P50416); Long-chain fatty acid transport protein 1 (SLC27A1, Q6PCB7); Mitochondrial carnitine/acylcarnitine carrier protein (SLC25A20, O43772); Long-chain-fatty-acid--CoA ligase 1 (ACSL1, P33121); Acetyl-CoA carboxylase 1 (ACACA, Q13085); Malonyl-CoA decarboxylase, mitochondrial (MLYCD, O95822); Carnitine O-palmitoyltransferase 2, mitochondrial (CPT2, P23786); Carnitine O-acetyltransferase (CRAT, P43155); Transporter

Genes in the diagram:
SLC22A5

Compounds and other labels in the diagram:
Acetyl-CoA; Adenosine monophosphate; Adenosine triphosphate; Biotin; Carbon dioxide; Coenzyme A; Fatty Acids; L-Acetylcarnitine; L-Carnitine; Magnesium; Malonyl-CoA; Manganese; Pyrophosphate

References:
PMID 1607358, PMID 8584017, PMID 14702039, PMID 12189492, PMID 7892212